palmitate biosynthesis II (bacteria and plants)

Organism: Zea mays NC358
Source: MaizeGDB_E2P2_NC358 E2P2 pathway table (computationally predicted pathway/genome database)

Reactions in order:
1. an acetoacetyl-[acp] + NADPH + H+ => a (3R)-3-hydroxybutanoyl-[acp] + NADP+ (EC 1.1.1.100; RXN-9514)
   no enzyme is linked to this step in the database
2. a (3R)-3-hydroxybutanoyl-[acp] => H2O + a (2E)-but-2-enoyl-[acp] (EC 4.2.1.59; 4.2.1.58-RXN)
   no enzyme is linked to this step in the database
3. a (2E)-but-2-enoyl-[acp] + NADH + H+ => a butanoyl-[acp] + NAD+ (EC 1.3.1.9; RXN-9657)
   enzyme: enoyl-[acyl-carrier-protein] reductase (NADH), encoded by Zm00037ab009360, Zm00037ab028370, Zm00037ab033800, Zm00037ab052040, Zm00037ab177290, Zm00037ab313050
4. a butanoyl-[acp] + a malonyl-[acp] + H+ => a 3-oxohexanoyl-[acp] + CO2 + a soluble [acyl-carrier protein] (EC 2.3.1.179, 2.3.1.41; RXN-9516)
   enzyme: beta-ketoacyl-[acyl-carrier-protein] synthase II, encoded by Zm00037ab109220, Zm00037ab331710, Zm00037ab396250
5. a 3-oxohexanoyl-[acp] + NADPH + H+ => a (3R)-3-hydroxyhexanoyl-[acp] + NADP+ (EC 1.1.1.100; RXN-9518)
   no enzyme is linked to this step in the database
6. a (3R)-3-hydroxyhexanoyl-[acp] => a (2E)-hex-2-enoyl-[acp] + H2O (EC 4.2.1.59; RXN-9520)
   no enzyme is linked to this step in the database
7. a (2E)-hex-2-enoyl-[acp] + NADH + H+ => a hexanoyl-[acp] + NAD+ (EC 1.3.1.9; RXN-9658)
   no enzyme is linked to this step in the database
8. a hexanoyl-[acp] + a malonyl-[acp] + H+ => a 3-oxooctanoyl-[acp] + CO2 + a soluble [acyl-carrier protein] (EC 2.3.1.179, 2.3.1.41; RXN-9523)
   no enzyme is linked to this step in the database
9. a 3-oxooctanoyl-[acp] + NADPH + H+ => a (3R)-3-hydroxyoctanoyl-[acp] + NADP+ (EC 1.1.1.100; RXN-9524)
   no enzyme is linked to this step in the database
10. a (3R)-3-hydroxyoctanoyl-[acp] => a (2E)-oct-2-enoyl-[acp] + H2O (EC 4.2.1.59; 4.2.1.59-RXN)
   no enzyme is linked to this step in the database
11. a (2E)-oct-2-enoyl-[acp] + NADH + H+ => an octanoyl-[acp] + NAD+ (EC 1.3.1.9; RXN-9659)
   no enzyme is linked to this step in the database
12. an octanoyl-[acp] + a malonyl-[acp] + H+ => a 3-oxodecanoyl-[acp] + CO2 + a soluble [acyl-carrier protein] (EC 2.3.1.179, 2.3.1.41; RXN-9527)
   no enzyme is linked to this step in the database
13. a 3-oxodecanoyl-[acp] + NADPH + H+ => a (3R)-3-hydroxydecanoyl-[acp] + NADP+ (EC 1.1.1.100; RXN-9528)
   no enzyme is linked to this step in the database
14. a (3R)-3-hydroxydecanoyl-[acp] => a (2E)-dec-2-enoyl-[acp] + H2O (EC 4.2.1.59; RXN-9655)
   no enzyme is linked to this step in the database
15. a (2E)-dec-2-enoyl-[acp] + NADH + H+ => a decanoyl-[acp] + NAD+ (EC 1.3.1.9; RXN-9660)
   no enzyme is linked to this step in the database
16. a decanoyl-[acp] + a malonyl-[acp] + H+ => a 3-oxododecanoyl-[acp] + CO2 + a soluble [acyl-carrier protein] (EC 2.3.1.179, 2.3.1.41; RXN-9531)
   no enzyme is linked to this step in the database
17. a 3-oxododecanoyl-[acp] + NADPH + H+ => a (3R)-3-hydroxydodecanoyl-[acp] + NADP+ (EC 1.1.1.100; RXN-9532)
   no enzyme is linked to this step in the database
18. a (3R)-3-hydroxydodecanoyl-[acp] => a (2E)-dodec-2-enoyl-[acp] + H2O (EC 4.2.1.59; RXN-9533)
   no enzyme is linked to this step in the database
19. a (2E)-dodec-2-enoyl-[acp] + NADH + H+ => a dodecanoyl-[acp] + NAD+ (EC 1.3.1.9; RXN-9661)
   no enzyme is linked to this step in the database
20. a dodecanoyl-[acp] + a malonyl-[acp] + H+ => a 3-oxotetradecanoyl-[acp] + CO2 + a soluble [acyl-carrier protein] (EC 2.3.1.41, 2.3.1.179; RXN-9535)
   no enzyme is linked to this step in the database
21. a 3-oxotetradecanoyl-[acp] + NADPH + H+ => a (3R)-3-hydroxytetradecanoyl-[acp] + NADP+ (EC 1.1.1.100; RXN-9536)
   no enzyme is linked to this step in the database
22. a (3R)-3-hydroxytetradecanoyl-[acp] => a (2E)-tetradec-2-enoyl-[acp] + H2O (EC 4.2.1.59; RXN-9537)
   no enzyme is linked to this step in the database
23. a (2E)-tetradec-2-enoyl-[acp] + NADH + H+ => a myristoyl-[acp] + NAD+ (EC 1.3.1.9; RXN-9662)
   no enzyme is linked to this step in the database
24. a myristoyl-[acp] + a malonyl-[acp] + H+ => a 3-oxohexadecanoyl-[acp] + CO2 + a soluble [acyl-carrier protein] (EC 2.3.1.179, 2.3.1.41; RXN-9539)
   no enzyme is linked to this step in the database
25. a 3-oxohexadecanoyl-[acp] + NADPH + H+ => a (3R)-3-hydroxyhexadecanoyl-[acp] + NADP+ (EC 1.1.1.100; RXN-9540)
   no enzyme is linked to this step in the database
26. a (3R)-3-hydroxyhexadecanoyl-[acp] => H2O + a (2E)-hexadec-2-enoyl-[acp] (EC 4.2.1.59; 4.2.1.61-RXN)
   no enzyme is linked to this step in the database
27. a (2E)-hexadec-2-enoyl-[acp] + NADH + H+ => a palmitoyl-[acp] + NAD+ (EC 1.3.1.9; RXN-9663)
   no enzyme is linked to this step in the database
28. a palmitoyl-[acp] + H2O => palmitate + a soluble [acyl-carrier protein] + H+ (EC 3.1.2.14; RXN-9549)
   enzyme: oleoyl-[acyl-carrier-protein] hydrolase, encoded by Zm00037ab094850, Zm00037ab102350, Zm00037ab187170, Zm00037ab274720, Zm00037ab281130, Zm00037ab321630, Zm00037ab321940, Zm00037ab381510, Zm00037ab389530, Zm00037ab438320
29. palmitate + coenzyme A + ATP => palmitoyl-CoA + diphosphate + AMP (EC 6.2.1.3; RXN-9623)
   enzyme: long-chain-fatty-acid--CoA ligase, encoded by Zm00037ab083490, Zm00037ab093850, Zm00037ab118950, Zm00037ab122920, Zm00037ab153250, Zm00037ab157670, Zm00037ab158940, Zm00037ab197800, Zm00037ab198660, Zm00037ab202940, Zm00037ab203980, Zm00037ab369460, Zm00037ab380590, Zm00037ab408660, Zm00037ab412280, Zm00037ab415900, Zm00037ab421640, Zm00037ab439150
30. a dodecanoyl-[acp] + H2O => a soluble [acyl-carrier protein] + laurate + H+ (EC 3.1.2.21; 3.1.2.21-RXN)
   no enzyme is linked to this step in the database
   follows step 19
31. laurate + coenzyme A + ATP => lauroyl-CoA + diphosphate + AMP (EC 6.2.1.2, 6.2.1.3; RXN-16393)
   no enzyme is linked to this step in the database

Genes (37): Zm00037ab009360, Zm00037ab028370, Zm00037ab033800, Zm00037ab052040, Zm00037ab177290, Zm00037ab313050, Zm00037ab109220, Zm00037ab331710, Zm00037ab396250, Zm00037ab094850, Zm00037ab102350, Zm00037ab187170, Zm00037ab274720, Zm00037ab281130, Zm00037ab321630, Zm00037ab321940, Zm00037ab381510, Zm00037ab389530, Zm00037ab438320, Zm00037ab083490, Zm00037ab093850, Zm00037ab118950, Zm00037ab122920, Zm00037ab153250, Zm00037ab157670, Zm00037ab158940, Zm00037ab197800, Zm00037ab198660, Zm00037ab202940, Zm00037ab203980, Zm00037ab369460, Zm00037ab380590, Zm00037ab408660, Zm00037ab412280, Zm00037ab415900, Zm00037ab421640, Zm00037ab439150

Identifier: PWY-5971
Synonyms: palmitate biosynthesis II (bacteria and plant cytoplasm)
Pathway class: Palmitate Biosynthesis
Linked pathways: an acetoacetyl-[acp] -> fatty acid biosynthesis initiation I; an octanoyl-[acp] -> lipoate biosynthesis and incorporation I; a (2E)-dec-2-enoyl-[acp] -> (5Z)-dodecenoate biosynthesis I; a (3R)-3-hydroxytetradecanoyl-[acp] -> lipid IVA biosynthesis
Evidence in the reference record: experimental

Summary (from the reference record of this pathway):
Palmitate is one of the most common saturated fatty acids found in animals and plants. It was discovered by Edmond Frémy in 1840 in saponified palm oil, of which it is a major component, and was named "palmitique". Palmitate is synthesized by stepwise condensation of C2 units to a growing acyl chain. Each elongation cycle results in the addition of two carbons to the acyl chain, and consists of four separate reactions. The first step is the condensation of a C2 unit with the nascent [acp]-bound acyl, forming a beta-ketoacyl-[acp] and CO2. This step is followed by reduction to a (3R)-3-hydroxyacyl-[acp], dehydration to a trans-delta2-enoyl-acyl-[acp], and a final reduction to form the elongated fatty acid-[acp]. This chain of event repeats itself several times, until the final product, palmitoyl-[acp], is formed. In plants, condensing enzyme KASI catalyzes the elongation cycle from C4 to C16 carbon length, and uses malonyl-ACP as the donor of C2 units. On the other hand, animals and lower eukaryotes such as yeast use malonyl-CoA as the C2 donor. Palmitoyl-[acp] is further extended to stearoyl-[acp] (see stearate biosynthesis II (bacteria and plants)) by condensing enzyme KASII. Additional specific condensing enzymes are required for further chain elongation to synthesize very long chain fatty acids (see very long chain fatty acid biosynthesis I).
